Organism: Utricularia gibba
Source: MapMan bin assignment (PLAZA 5.0)

Genes assigned to this bin (3):
- unitig_52.g17321
- unitig_578.g16007
- unitig_8.g4601

MapMan bin: Photosynthesis > photophosphorylation > photosystem II > PS-II complex > oxygen-evolving center (OEC) extrinsic components > component OEC23/PsbP
Identifier: 1.1.1.2.2.2
Parent bin: Photosynthesis > photophosphorylation > photosystem II > PS-II complex > oxygen-evolving center (OEC) extrinsic components
